L-homocysteine biosynthesis in Planktothrix tepida PCC 9214

Class: Amino-acid biosynthesis. Proteins placed by automatic annotation (unreviewed entries).

Sub-pathway: L-homocysteine from S-adenosyl-L-homocysteine
Step 1 of 1: adenosylhomocysteinase (EC 3.13.2.1). Genes: ahcY (PL9214290484, A0A1J1LE87)
  S-adenosyl-L-homocysteine + H2O = L-homocysteine + adenosine [RHEA:21708]
